LOC105167811 targets
Sesamum indicum, PlantRegMap

Method: promoter scan with the factor's binding motif, no further support

Genes with the motif in their promoter (374):
LOC105163144, LOC105160470, LOC105177696, LOC105170194, LOC105166111, LOC105173046, LOC105178811, LOC105163119, LOC105173013, LOC105160139, LOC105161971, LOC105157089, LOC105175316, LOC105175240, LOC105162619, LOC105163380, LOC105177402, LOC105174120, LOC105160957, LOC105176657, LOC105166248, LOC105158003, LOC105171901, LOC105155532, LOC105174749,
LOC105159994, LOC105169241, LOC105165386, LOC105155986, LOC105176344, LOC105172891, LOC105177776, TRNAG-UCC, LOC105169868, LOC105177243, LOC105177215, LOC105159480, LOC105177979, LOC105166968, LOC105162154, LOC105164992, LOC105164029, LOC105160315, LOC105174147, LOC105157762, LOC105162791, LOC105174531, LOC105159945, LOC105166950, LOC105162407,
LOC105176129, LOC105166018, LOC105161729, LOC105176819, LOC105166729, LOC105170412, LOC105179285, LOC105162572, LOC105173291, LOC105164392, LOC105177582, LOC105170761, LOC105173621, LOC105172388, LOC105155554, LOC105168008, LOC105161368, LOC105176516, LOC105168028, LOC105179200, LOC105160896, LOC105168975, LOC105157720, LOC105161001, LOC105159904,
LOC105159168, LOC105160150, LOC105157396, LOC105168390, LOC105168297, LOC105173592, LOC105171083, LOC105178060, LOC105177231, LOC105173449, LOC105175097, LOC105160577, LOC105165739, LOC105176880, LOC105177426, LOC105175427, LOC105178609, TRNAG-GCC, LOC105170115, LOC105168301, LOC105179358, LOC105164007, LOC105165017, LOC105165654, TRNAY-GUA,
LOC105163100, LOC105157654, LOC105179001, LOC105176354, LOC105178686, LOC105177708, TRNAQ-CUG, LOC105171536, LOC105174934, LOC105166263, LOC105176806, LOC105157482, LOC105170431, LOC105178231, LOC105158361, LOC105161628, LOC105171234, LOC105180285, LOC105163542, LOC105165568, LOC105178799, LOC105157703, LOC105172853, LOC105163085, LOC105171605,
LOC105170651, LOC105157548, LOC105166305, LOC105179553, LOC105171598, LOC105168263, LOC105167789, LOC105163218, LOC105158341, LOC105157001, LOC105171274, LOC105156303, LOC105170927, LOC105171539, LOC105179876, LOC105179568, LOC105177641, LOC105159892, LOC105158850, LOC105166478, LOC105160032, LOC105166436, LOC105169005, LOC105164038, LOC105163857,
LOC105176176, LOC105171650, LOC105163663, LOC105168869, LOC105175800, LOC105165304, LOC105164037, LOC105160800, LOC105174088, LOC105158872, LOC105162957, LOC105155239, LOC105158044, LOC105164594, LOC105179470, LOC105177773, LOC105174382, LOC105174218, LOC105175206, LOC105178345, LOC105162290, LOC105157859, LOC105158288, LOC105179109, LOC105170383,
LOC105164939, LOC105177660, LOC105170203, LOC105157670, LOC105179350, LOC105176791, LOC105169339, LOC105167791, LOC105178798, LOC105169746, LOC105165731, LOC105179785, LOC105173047, LOC105177240, LOC105171215, LOC105165326, LOC105168915, LOC105163286, LOC105168629, LOC105175454, LOC105170766, LOC105166244, LOC105167290, LOC105177139, LOC105161699,
LOC105159702, LOC105177985, LOC105163052, LOC105171556, LOC105156907, LOC105169714, LOC105165595, LOC105169883, LOC105179542, LOC105165721, LOC105166337, LOC105171738, LOC105169344, LOC105172880, LOC105163707, LOC105162133, LOC105168570, LOC105173015, LOC105164682, LOC105157360, LOC105165170, LOC105175805, LOC105165917, LOC105167728, LOC105176430,
LOC105177800, LOC105170080, LOC105178771, LOC105169641, LOC105166894, LOC105179862, LOC105175677, LOC105158474, LOC105172052, LOC105177191, LOC105156977, LOC105171180, LOC105161882, LOC105158619, LOC105157458, LOC105156559, LOC105172207, LOC105160386, LOC105157307, LOC105177413, LOC105173002, TRNAV-AAC, LOC105166704, LOC105177354, LOC105176685,
LOC105170605, LOC105159390, LOC105159046, LOC105163496, LOC105170654, LOC105163472, LOC105174612, LOC105173332, LOC105175067, LOC105157264, LOC105175299, LOC105159416, TRNAH-GUG, LOC105171197, LOC105158131, LOC105176502, LOC105177447, LOC105168684, LOC105155297, LOC105171807, LOC105155962, LOC105158587, LOC105158981, LOC105168058, LOC105172240,
LOC105176831, LOC105173499, LOC105176760, LOC105163730, LOC105164607, LOC105165094, LOC105165192, LOC105178431, LOC105177725, LOC105170099, LOC105162537, LOC105176144, LOC105160520, LOC105180243, LOC105163475, LOC105160506, LOC105163436, LOC105168295, LOC105158667, LOC105160628, LOC105158396, LOC105161419, LOC105169638, LOC105167089, LOC105170034,
LOC105174061, LOC105158599, LOC105179004, LOC105157525, LOC105167888, LOC105174893, LOC105170722, LOC105156092, LOC105163550, LOC105166063, LOC105156861, LOC105156839, LOC105168254, LOC105167622, LOC105157223, LOC105171248, LOC105159982, LOC105179289, LOC105156413, LOC105164908, LOC105164391, LOC105166101, LOC105180113, LOC105161904, LOC105160986,
LOC105178965, LOC105168868, LOC105159973, LOC105180219, LOC105176532, LOC105176494, LOC105166728, LOC105160024, LOC105156253, LOC105169612, LOC105158036, LOC105161928, LOC105160021, LOC105177599, LOC105156777, LOC105157290, LOC105174283, LOC105155417, LOC105164522, LOC105173417, LOC105179594, LOC105167157, LOC105155845, LOC105167307, LOC105166527,
LOC105160623, LOC105172271, LOC105175265, LOC105166022, LOC105163043, LOC105175015, LOC105158685, LOC105164135, LOC105157896, LOC105156521, LOC105176456, LOC105156554, LOC105176153, LOC105170628, LOC105158409, LOC105174080, LOC105162924, LOC105156386, TRNAL-CAG, LOC105167260, LOC105173114, LOC105158563, LOC105158870, LOC105175738
